Pathway: Lysine degradation - Arthrobacter woluwensis
KEGG pathway aww00310
Organism: Arthrobacter woluwensis (Prokaryotes > Bacteria > Actinomycetota > Arthrobacter)
The steps and any description are KEGG's general ones. This genome's genes are matched to them by orthology.
Only part of this genome's gene assignments is listed here.
Class: Metabolism > Amino acid metabolism

[Reactions]
* 5-Aminopentanoate <=> 5-Oxopentanoate. 5-Aminopentanoate + 2-Oxoglutarate <=> 5-Oxopentanoate + L-Glutamate (R02274, EC 2.6.1.48). Catalysed by 4-aminobutyrate aminotransferase / (S)-3-amino-2-methylpropionate transaminase / 5-aminovalerate transaminase: gabT (G8758_10735).
* Glutaryl-CoA => Crotonoyl-CoA. Glutaryl-CoA + Electron-transferring flavoprotein <=> Crotonoyl-CoA + Reduced electron-transferring flavoprotein + CO2 (R02488, EC 1.3.8.6). Catalysed by glutaryl-CoA dehydrogenase: G8758_03065.
* Crotonoyl-CoA => (S)-3-Hydroxybutanoyl-CoA. (S)-3-Hydroxybutanoyl-CoA <=> Crotonoyl-CoA + H2O (R03026, EC 4.2.1.17). Catalysed by enoyl-CoA hydratase: G8758_15755.
* Acetoacetyl-CoA => Acetyl-CoA. 2 Acetyl-CoA <=> CoA + Acetoacetyl-CoA (R00238, EC 2.3.1.9). Catalysed by acetyl-CoA C-acetyltransferase: G8758_05900.
* Enzyme N6-(dihydrolipoyl)lysine => Enzyme N6-(lipoyl)lysine. Enzyme N6-(dihydrolipoyl)lysine + NAD+ <=> Enzyme N6-(lipoyl)lysine + NADH + H+ (R07618, EC 1.8.1.4). Catalysed by dihydrolipoyl dehydrogenase: lpdA (G8758_04080).
